# RNA processing > RNA modification > mRNA methylation > adenosine N6-methylation > E3 ubiquitin ligase (HAKAI)

Organism: Lotus japonicus
Source: MapMan bin assignment (PLAZA 5.0)

Genes assigned to this bin (1):
- Lj3g0024478

Identifier: 16.5.8.1.2
Parent bin: RNA processing > RNA modification > mRNA methylation > adenosine N6-methylation
